FAD biosynthesis in Nostoc flagelliforme CCNUN1

Class: Cofactor biosynthesis. Proteins placed by automatic annotation (unreviewed entries).

Sub-pathway: FAD from FMN
Step 1 of 1: FAD synthase (EC 2.7.7.2); riboflavin kinase (EC 2.7.1.26). Genes: COO91_02244 (A0A2K8SLL1)
  FMN + ATP + H(+) = FAD + diphosphate [RHEA:17237]
  riboflavin + ATP = FMN + ADP + H(+) [RHEA:14357]
